L-methionine biosynthesis via salvage pathway in Adlercreutzia caecimuris B7

Class: Amino-acid biosynthesis. Proteins placed by automatic annotation (unreviewed entries).

Sub-pathway: L-methionine from S-methyl-5-thio-alpha-D-ribose 1-phosphate
Step 1 of 6: S-methyl-5-thioribose-1-phosphate isomerase (EC 5.3.1.23). Genes: mtnA (C811_00788, R9KXY4)
  5-(methylsulfanyl)-alpha-D-ribose 1-phosphate = 5-(methylsulfanyl)-D-ribulose 1-phosphate [RHEA:19989]
